Organism: Ovis aries

Receptors in cell-cell communication lists:
- [this ligand]: listed by ConnectomeDB2025; inferred from the human pair; PMID 31358854

Ligand: SLAMF7